Organism: Homo sapiens
Evidence: text mining, prediction, high-throughput screens or automatic expansion of pathway diagrams; not curated as such by hand

Text-mined or predicted regulation:
1. Transcription factors without a cited paper, each regulates transcription of [this gene product]: CEBPA, HNF4A [PAZAR, DoRothEA confidence D]; FOXA1 [ARACNe-GTEx, PAZAR, DoRothEA confidence D]; SOX13 [ReMap, DoRothEA confidence D]

Target: RNF128
Identifier: Q8TEB7
Protein name: E3 ubiquitin-protein ligase RNF128